Organism: Gossypium hirsutum
Source: MapMan bin assignment (PLAZA 5.0)

Genes assigned to this bin (19):
Gohir.D06G066900, Gohir.A08G243600, Gohir.D05G028400, Gohir.A13G195000, Gohir.A05G026600, Gohir.D07G024266, Gohir.A06G068300, Gohir.D03G057600, Gohir.D08G264550, Gohir.A06G068400, Gohir.A07G022213, Gohir.A02G116900, Gohir.D13G200700, Gohir.D03G038650, Gohir.A08G243700, Gohir.D05G028500, Gohir.D08G264500, Gohir.D06G067000, Gohir.A05G026500

MapMan bin: Cytoskeleton organisation > microfilament network > actin polymerisation > profilin actin nucleation protein
Identifier: 20.2.2.3
Parent bin: Cytoskeleton organisation > microfilament network > actin polymerisation
